Thiamine diphosphate biosynthesis in Acetobacter pasteurianus

Class: Cofactor biosynthesis. Proteins placed by automatic annotation (unreviewed entries).

Sub-pathway: thiamine diphosphate from thiamine phosphate
Step 1 of 1: thiamine-phosphate kinase (EC 2.7.4.16). Genes: thiL (APE01nite_04400, A0A4Y3TSD0)
  thiamine phosphate + ATP = thiamine diphosphate + ADP [RHEA:15913]

Not placed at a step:
Member: D-amino-acid oxidase (EC 1.4.3.3). Genes: thiO (APE01nite_02870, A0A4Y3TU40)
  a D-alpha-amino acid + O2 + H2O = a 2-oxocarboxylate + H2O2 + NH4(+) [RHEA:21816]
Member: phosphomethylpyrimidine synthase (EC 4.1.99.17). Genes: thiC (APE01nite_19950, A0A4Y3TWV7)
  5-amino-1-(5-phospho-beta-D-ribosyl)imidazole + S-adenosyl-L-methionine = 4-amino-2-methyl-5-(phosphooxymethyl)pyrimidine + CO + 5'-deoxyadenosine + formate + L-methionine + 3 H(+) [RHEA:24840]
Member: thiazole synthase (EC 2.8.1.10). Genes: thiG (APE01nite_02890, A0A4Y3TRS1)
  [ThiS sulfur-carrier protein]-C-terminal-Gly-aminoethanethioate + 2-iminoacetate + 1-deoxy-D-xylulose 5-phosphate = [ThiS sulfur-carrier protein]-C-terminal Gly-Gly + 2-[(2R,5Z)-2-carboxy-4-methylthiazol-5(2H)-ylidene]ethyl phosphate + 2 H2O + H(+) [RHEA:26297]
Other members. Genes: APE01nite_14440 (A0A4Y3TWZ2)
